Organism: Selaginella moellendorffii
Source: MapMan bin assignment (PLAZA 5.0)

Kinase (1):
SMO339G0045

MapMan bin: Secondary metabolism > terpenoids > methylerythritol phosphate (MEP) pathway > 1-deoxy-d-xylulose 5-phosphate import
Identifier: 9.1.2.1
Parent bin: Secondary metabolism > terpenoids > methylerythritol phosphate (MEP) pathway
Child terms with annotated genes: Secondary metabolism > terpenoids > methylerythritol phosphate (MEP) pathway > 1-deoxy-d-xylulose 5-phosphate import > D-xylulose kinase (1)
